# DNA replication - Candidatus Moranella endobia PCIT
KEGG pathway men03030
Organism: Candidatus Moranella endobia PCIT (Prokaryotes > Bacteria > Enterobacteria > Moranella)
Genes are placed on KEGG's reference pathway by orthology. The organism may not use every step.
Only part of this genome's gene assignments is listed here.
Class: Genetic Information Processing > Replication and repair

[Genes]
  ligA (MEPCIT_171): NAD-dependent DNA ligase LigA [K01972; EC 6.5.1.2]
  dnaB (MEPCIT_024): replicative DNA helicase [K02314; EC 5.6.2.3]
  dnaG (MEPCIT_231): putative DNA primase [K02316; EC 2.7.7.101]
  polA (MEPCIT_203): putative DNA polymerase I [K02335; EC 2.7.7.7]
  dnaE (MEPCIT_337): DNA polymerase III, alpha subunit [K02337; EC 2.7.7.7]
  dnaN (MEPCIT_018): DNA polymerase III, beta subunit [K02338; EC 2.7.7.7]
  holC (MEPCIT_445): putative DNA polymerase III subunit chi [K02339; EC 2.7.7.7]
  holA (MEPCIT_133): DNA polymerase III, delta subunit [K02340; EC 2.7.7.7]
  holB (MEPCIT_149): putative DNA polymerase III, delta prime subunit [K02341; EC 2.7.7.7]
  dnaQ (MEPCIT_137): DNA polymerase III, epsilon subunit [K02342; EC 2.7.7.7]
  dnaX (MEPCIT_060): DNA polymerase III gamma and tau subunits [K02343; EC 2.7.7.7]
  holD (MEPCIT_267): putative DNA polymerase III subunit psi [K02344; EC 2.7.7.7]
  ssb (MEPCIT_025): single-strand DNA-binding protein [K03111]
  rnhA (MEPCIT_136): putative RNase H [K03469; EC 3.1.26.4]
